A KEGG organism pathway
Organism: Gemella sp. oral taxon 928 (Prokaryotes > Bacteria > Bacilli > Gemella)
The steps and any description are KEGG's general ones. This genome's genes are matched to them by orthology.

Reactions:
* 3-Dehydroquinate <=> 3-Dehydroshikimate. 3-Dehydroquinate <=> 3-Dehydroshikimate + H2O (R03084, EC 4.2.1.10). Catalysed by 3-dehydroquinate dehydratase I: AXE85_06860.
* Chorismate <=> Prephenate (R01715, EC 5.4.99.5). Catalysed by chorismate mutase: AXE85_02645.
* Phenylpyruvate <=> L-Phenylalanine. L-Phenylalanine + 2-Oxoglutarate <=> Phenylpyruvate + L-Glutamate (R00694, EC 2.6.1.1). Catalysed by aspartate aminotransferase: AXE85_04365.
* 3-(4-Hydroxyphenyl)pyruvate <=> L-Tyrosine. L-Tyrosine + 2-Oxoglutarate <=> 3-(4-Hydroxyphenyl)pyruvate + L-Glutamate (R00734, EC 2.6.1.1). Catalysed by aspartate aminotransferase: AXE85_04365.

This pathway is Phenylalanine, tyrosine and tryptophan biosynthesis - Gemella sp. oral taxon 928.
KEGG pathway got00400
Class: Metabolism > Amino acid metabolism
